Carbohydrate-active enzymes of one genome, by CAZy family (locus or protein name [GenBank protein]).
Glycoside Hydrolases (GH) in 11 proteins; GlycosylTransferases (GT) in 18 proteins; Carbohydrate Esterases (CE) in 5 proteins; Carbohydrate-Binding Modules (CBM) in 10 proteins

GH3 (2): QM454_11110 (NagZ) [XUX05036.1]; QM454_09560 (NagZ) [XUX04748.1]
GH13 (1): QM454_10500 [XUX04920.1]
GH23 (1): QM454_10595 [XUX04938.1]
GH39 (1): QM454_02835 [XUX06522.1]
GH73 (2): QM454_08865 [XUX04615.1]; QM454_09815 [XUX04791.1]
GH171 (1): QM454_09585 [XUX04752.1]
GHnc (1): QM454_13810 [XUX05536.1]
GT4 (7): QM454_08570 [XUX04560.1]; QM454_08565 [XUX04559.1]; QM454_09920 [XUX04810.1]; QM454_00795 [XUX06160.1]; QM454_14050 (BshA) [XUX05582.1]; QM454_08550 [XUX04556.1]; QM454_09155 (PelF) [XUX04670.1]
GT26 (1): QM454_08455 [XUX07548.1]
GT28 (1): QM454_13545 [XUX05487.1]
GT51 (5): QM454_00520 [XUX07564.1]; QM454_11380 [XUX05085.1]; QM454_13985 [XUX05569.1]; QM454_01070 [XUX06210.1]; QM454_07970 [XUX07456.1]
GT119 (3): QM454_15440 (FtsW) [XUX05841.1]; QM454_03640 [XUX06667.1]; QM454_15645 [XUX05878.1]
GTnc (1): QM454_07820 [XUX07428.1]
CE4 (4): QM454_01940 [XUX06352.1]; QM454_08370 [XUX07532.1]; QM454_11710 [XUX05149.1]; QM454_02150 [XUX06392.1]
CE9 (1): QM454_09600 (NagA) [XUX07641.1]
CBM50 (7): QM454_05735 [XUX07056.1]; QM454_12205 [XUX05242.1]; QM454_14250 [XUX05618.1]; QM454_09965 [XUX04819.1]; QM454_11205 [XUX05054.1]; QM454_02075 [XUX06378.1]; QM454_14580 [XUX05680.1]
CBM50+CBM50+GH18 (1): QM454_10920 [XUX04998.1]
CBM50+GH18 (1): QM454_02815 [XUX06518.1]
CBM66 (1): QM454_08975 [XUX04636.1]

The entry described above is Sporosarcina sp. UB5.